Glycine biosynthesis in Candidatus Cytomitobacter primus

Class: Amino-acid biosynthesis. Proteins placed by automatic annotation (unreviewed entries).

Sub-pathway: glycine from L-serine
Step 1 of 1: glycine hydroxymethyltransferase (EC 2.1.2.1). Genes: glyA (FZC34_00520, A0A5C0UE90)
  (6R)-5,10-methylene-5,6,7,8-tetrahydrofolate + glycine + H2O = (6S)-5,6,7,8-tetrahydrofolate + L-serine [RHEA:15481]
